One subsystem of EMBL GEMs Modestobacter marinus BC501, a genome-scale metabolic model of Modestobacter marinus BC501: 3 reactions and 7 genes.
The model file names no subsystems; reactions are grouped by the subsystem or pathway that their identifiers have in BiGG, VMH, KEGG or MetaCyc, so a group may be only a fragment of its pathway.

1. Acetyl-CoA synthase (propionate), EC 6.2.1.17
   ATP + CoA + Propionate (n-C3:0) -> AMP + Propanoyl-CoA + Diphosphate  (cytosol)
   Genes: WP_014738676.1 or WP_014740723.1

2. Propionyl-CoA carboxylase, EC 6.4.1.3
   ATP + Bicarbonate + Propanoyl-CoA -> ADP + H+ + (S)-Methylmalonyl-CoA + Phosphate  (cytosol)
   Genes: (WP_014739501.1 and WP_014740479.1) or (WP_014739504.1 and WP_014739877.1)

3. (S)-Methylmalonate semialdehyde:NAD+ oxidoreductase (CoA-propanoylating), EC 1.2.1.27
   CoA + NAD+ + (S)-Methylmalonate semialdehyde -> CO2 + NADH + Propanoyl-CoA  (cytosol)
   Genes: WP_014740384.1

Subsystem: Propanoate metabolism